Organism: Bacteroides eggerthii 1_2_48FAA
Category: Metabolic
Propagated by homology from PW002103

## Summary
L-arabinose enters E. coli unphosphorylated via a low-affinity proton-driven transporter (AraE) or a high-affinity ATP-driven system (AraFGH). Following entry, it is converted to L-ribulose-5-phosphate by an isomerase and kinase. L-ribulose-5-phosphate is then converted by an epimerase to the pentose phosphate pathway intermediate, D-xylulose-5-phosphate. D-xylulose-5-phosphate then enters metabolism pathways to become precursor metabolites, reducing power and metabolic energy.

## Reactions among these elements
1.  L-ribulose 5-phosphate => Xylulose 5-phosphate; enzyme: L-ribulose-5-phosphate 4-epimerase

## Compounds and other labels in the diagram
Adenosine diphosphate; Adenosine triphosphate; Hydrogen Ion; L-Arabinose; L-Ribulose;  L-ribulose 5-phosphate; Phosphate; Xylulose 5-phosphate

Pathway: L-Arabinose Degradation I (PW339514)